Pathway: Xylene degradation - Paucilactobacillus nenjiangensis
KEGG pathway lnn00622
Organism: Paucilactobacillus nenjiangensis (Prokaryotes > Bacteria > Bacilli > Paucilactobacillus)
Projected from a reference pathway through KEGG orthologs, so not all of it need apply to this organism.
Class: Metabolism > Xenobiotics biodegradation and metabolism

[Reactions]
4-Methylbenzyl alcohol => p-Tolualdehyde. 4-Methylbenzyl alcohol + NAD+ <=> p-Tolualdehyde + NADH + H+ (R05282, EC 1.1.1.90). Catalysed by aryl-alcohol dehydrogenase: F0161_04725.
2-Methylbenzyl alcohol => 2-Methylbenzaldehyde. 2-Methylbenzyl alcohol + NAD+ <=> 2-Methylbenzaldehyde + NADH + H+ (R05348, EC 1.1.1.90). Catalysed by aryl-alcohol dehydrogenase: F0161_04725.
3-Methylbenzyl alcohol => 3-Methylbenzaldehyde. 3-Methylbenzyl alcohol + NAD+ <=> 3-Methylbenzaldehyde + NADH + H+ (R05347, EC 1.1.1.90). Catalysed by aryl-alcohol dehydrogenase: F0161_04725.
2-Hydroxy-5-methyl-cis,cis-muconate <=> 2-Oxo-5-methyl-cis-muconate (R05389, EC 5.3.2.6). Catalysed by 4-oxalocrotonate tautomerase: F0161_05610.
